A KEGG organism pathway
Organism: Methanocaldococcus vulcanius (Prokaryotes > Archaea > Methanobacteriota > Methanocaldococcus)
Genes are placed on KEGG's reference pathway by orthology. The organism may not use every step.

Reactions
* L-Methionine => S-Adenosyl-L-methionine. Orthophosphate + Diphosphate + S-Adenosyl-L-methionine <=> ATP + L-Methionine + H2O (R00177, EC 2.5.1.6). Catalysed by S-adenosylmethionine synthetase: Metvu_1344.
* 3-Dehydroshikimate => 3,5-Dehydroshikimate. 3-Dehydroshikimate + NADP+ <=> 3,5-Dehydroshikimate + NADPH + H+ (R12885, EC 1.1.1.25). Catalysed by shikimate dehydrogenase: Metvu_0191.

This pathway is Biosynthesis of various plant secondary metabolites - Methanocaldococcus vulcanius.
KEGG pathway mvu00999
Class: Metabolism > Biosynthesis of other secondary metabolites
